NAD(+) biosynthesis in Bartonella tamiae Th239

Class: Cofactor biosynthesis. Proteins placed by automatic annotation (unreviewed entries).

Sub-pathway: nicotinate D-ribonucleotide from nicotinate
Step 1 of 1: nicotinate phosphoribosyltransferase (EC 6.3.4.21). Genes: pncB (ME5_00538, J0QYL8)
  5-phospho-alpha-D-ribose 1-diphosphate + nicotinate + ATP + H2O = nicotinate beta-D-ribonucleotide + ADP + phosphate + diphosphate [RHEA:36163]

Sub-pathway: deamido-NAD(+) from nicotinate D-ribonucleotide
Step 1 of 1: nicotinate-nucleotide adenylyltransferase (EC 2.7.7.18). Genes: nadD (ME5_00799, J0ZPB2)
  nicotinate beta-D-ribonucleotide + ATP + H(+) = deamido-NAD(+) + diphosphate [RHEA:22860]

Sub-pathway: NAD(+) from deamido-NAD(+) (L-Gln route)
Step 1 of 1: NAD(+) synthase (glutamine-hydrolyzing) (EC 6.3.5.1). Genes: nadE (ME5_01210, J0QZJ2)
  deamido-NAD(+) + L-glutamine + ATP + H2O = L-glutamate + AMP + diphosphate + NAD(+) + H(+) [RHEA:24384]
